Pathway: Quorum sensing - Pristimantibacillus lignocellulolyticus
KEGG pathway plig02024
Organism: Pristimantibacillus lignocellulolyticus (Prokaryotes > Bacteria > Bacilli > Pristimantibacillus)
The steps and any description are KEGG's general ones. This genome's genes are matched to them by orthology.
Class: Cellular Processes > Cellular community - prokaryotes

[Interactions and regulation (reference wiring, genes placed by orthology)]
* NAG76_03385 [agrC] activates NAG76_03380 [agrA] by phosphorylation.
* NAG76_03380 [agrA] induces expression of NAG76_03380 [agrA], NAG76_03385 [agrC] and NAG76_03395 [agrB].
* NAG76_03380 [agrA] induces expression of NAG76_04710 [blpA] and NAG76_04705 [blpB].
* NAG76_03395 [agrB] is linked to NAG76_03385 [agrC] via GBAP.
* NAG76_10650 [comA] induces expression of NAG76_18985 [srfATE].
* NAG76_04625 [spo0F] activates spo0A by phosphorylation.

[Genes]
* hfq (NAG76_19430): RNA chaperone Hfq [K03666]
* trpE (NAG76_20205): anthranilate synthase component I [K01657; EC 4.1.3.27]
* NAG76_17940: glycosyltransferase [K18101; EC 2.4.1.-]
* NAG76_01675: ABC transporter ATP-binding protein [K02052]
* NAG76_09925: long-chain fatty acid--CoA ligase [K01897; EC 6.2.1.3]
* NAG76_05200: response regulator [K13815]
* NAG76_10980: Crp/Fnr family transcriptional regulator [K10914]
* NAG76_22100: Crp/Fnr family transcriptional regulator [K10914]
* NAG76_12015: GTP cyclohydrolase II [K01497; EC 3.5.4.25]
* ribD (NAG76_12020): bifunctional diaminohydroxyphosphoribosylaminopyrimidine deaminase/5-amino-6-(5-phosphoribosylamino)uracil reductase RibD [K11752; EC 3.5.4.26, 1.1.1.193]
* NAG76_03395: accessory gene regulator B family protein [K07813]
* NAG76_03385: GHKL domain-containing protein [K07706; EC 2.7.13.3]
* NAG76_03380: LytTR family DNA-binding domain-containing protein [K07707]
* NAG76_07385: peptide ABC transporter substrate-binding protein [K15580]
* NAG76_07390: ABC transporter permease [K15581]
* NAG76_07395: ABC transporter permease [K15582]
* NAG76_07400: ABC transporter ATP-binding protein [K15583]
* NAG76_07405: ATP-binding cassette domain-containing protein [K10823]
* NAG76_04710: peptidase domain-containing ABC transporter [K20344]
* NAG76_04705: HlyD family efflux transporter periplasmic adaptor subunit [K20345]
* NAG76_03600: ABC transporter substrate-binding protein [K02035]
* NAG76_03595: ABC transporter permease [K02033]
* NAG76_03590: ABC transporter permease [K02034]
* NAG76_03585: ABC transporter ATP-binding protein [K02031]
* NAG76_03580: ATP-binding cassette domain-containing protein [K02032]
* NAG76_06795: YidC/Oxa1 family membrane protein insertase [K03217]
* NAG76_10650: response regulator transcription factor [K07691]
* NAG76_18985: alpha/beta fold hydrolase [K15657]
* secD (NAG76_13900): protein translocase subunit SecD [K12257]
* secE (NAG76_08070): preprotein translocase subunit SecE [K03073]
* secG (NAG76_04350): preprotein translocase subunit SecG [K03075]
* secY (NAG76_08255): preprotein translocase subunit SecY [K03076]
* yajC (NAG76_13875): preprotein translocase subunit YajC [K03210]
* secA (NAG76_07800): preprotein translocase subunit SecA [K03070; EC 7.4.2.8]
* secA2 (NAG76_09985): accessory Sec system translocase SecA2 [K03070; EC 7.4.2.8]
* ftsY (NAG76_16190): signal recognition particle-docking protein FtsY [K03110]
* ffh (NAG76_16205): signal recognition particle protein [K03106; EC 3.6.5.4]
* NAG76_07605: response regulator transcription factor [K07692]
* NAG76_04625: response regulator [K02490]
* spo0A (NAG76_20870): sporulation transcription factor Spo0A [K07699]
